UDP-N-acetyl-alpha-D-glucosamine biosynthesis in Vibrio ruber DSM 16370

Class: Nucleotide-sugar biosynthesis. Proteins placed by automatic annotation (unreviewed entries).

Sub-pathway: UDP-N-acetyl-alpha-D-glucosamine from N-acetyl-alpha-D-glucosamine 1-phosphate
Step 1 of 1: UDP-N-acetylglucosamine diphosphorylase (EC 2.7.7.23); glucosamine-1-phosphate N-acetyltransferase (EC 2.3.1.157). Genes: glmU (VR7878_01800, A0A1R4LIS5)
  N-acetyl-alpha-D-glucosamine 1-phosphate + UTP + H(+) = UDP-N-acetyl-alpha-D-glucosamine + diphosphate [RHEA:13509]
  alpha-D-glucosamine 1-phosphate + acetyl-CoA = N-acetyl-alpha-D-glucosamine 1-phosphate + CoA + H(+) [RHEA:13725]
